D-ribose degradation in Pseudohoeflea suaedae

Class: Carbohydrate metabolism. Proteins placed by automatic annotation (unreviewed entries).

Sub-pathway: D-ribose 5-phosphate from beta-D-ribopyranose
Step 2 of 2: ribokinase (EC 2.7.1.15). Genes: rbsK (E2A64_03215, A0A4R5PMD4)
  D-ribose + ATP = D-ribose 5-phosphate + ADP + H(+) [RHEA:13697]
